Coenzyme A biosynthesis in Desulforhopalus singaporensis

Class: Cofactor biosynthesis. Proteins placed by automatic annotation (unreviewed entries).

Sub-pathway: CoA from (R)-pantothenate
Step 1 of 5: pantothenate kinase (EC 2.7.1.33). Genes: coaX (SAMN05660330_01975, A0A1H0QJZ5)
  (R)-pantothenate + ATP = (R)-4'-phosphopantothenate + ADP + H(+) [RHEA:16373]
Step 3 of 5: phosphopantothenoylcysteine decarboxylase (EC 4.1.1.36); phosphopantothenate--cysteine ligase (CTP) (EC 6.3.2.5). Genes: coaBC (SAMN05660330_02017, A0A1H0QMX6)
  N-[(R)-4-phosphopantothenoyl]-L-cysteine + H(+) = (R)-4'-phosphopantetheine + CO2 [RHEA:16793]
  (R)-4'-phosphopantothenate + L-cysteine + CTP = N-[(R)-4-phosphopantothenoyl]-L-cysteine + CMP + diphosphate + H(+) [RHEA:19397]
Step 4 of 5: pantetheine-phosphate adenylyltransferase (EC 2.7.7.3). Genes: coaD (SAMN05660330_01128, A0A1H0MNY1)
  (R)-4'-phosphopantetheine + ATP + H(+) = 3'-dephospho-CoA + diphosphate [RHEA:19801]
Step 5 of 5: dephospho-CoA kinase (EC 2.7.1.24). Genes: coaE (SAMN05660330_01176, A0A1H0MTB4)
  3'-dephospho-CoA + ATP = ADP + CoA + H(+) [RHEA:18245]
